Organism: Homo sapiens

Components:
1. PRRC2A (Translational regulator PRRC2A, UniProt P48634)
2. PRRC2C (Translational regulator PRRC2C, UniProt Q9Y520)

hu.MAP: huMAP3_08887.1
Evidence: machine learning method evidence used in automatic assertion (ECO:0008004)

Complex: Predicted complex PRRC2A-PRRC2C
Complex Portal accession: CPX-24177